RNA biosynthesis > transcriptional regulation > transcriptional co-activator (P15)
Punica granatum, MapMan bin assignment (PLAZA 5.0)

Identifier: 15.5.53
Parent bin: RNA biosynthesis > transcriptional regulation

Genes assigned to this bin (2):
- PGR042G3002
- PGR119G2499
